MapMan bin: Protein translocation > peroxisome > importomer translocation system
Species: Zoysia japonica ssp. nagirizaki
Database: MapMan bin assignment (PLAZA 5.0)
Identifier: 23.4.1
Parent bin: Protein translocation > peroxisome
Child terms with annotated genes: Protein translocation > peroxisome > importomer translocation system > cargo-receptor system (3); Protein translocation > peroxisome > importomer translocation system > cargo-receptor docking complex (6); Protein translocation > peroxisome > importomer translocation system > receptor monoubiquitination system (6); Protein translocation > peroxisome > importomer translocation system > receptor polyubiquitination system (2); Protein translocation > peroxisome > importomer translocation system > receptor export system (1)

Protein translocation > peroxisome > importomer translocation system > cargo-receptor system (3):
Zjn_sc00047.1.g01910.1.sm.mk, Zjn_sc00015.1.g05030.1.am.mkhc, Zjn_sc00174.1.g00190.1.sm.mk

Protein translocation > peroxisome > importomer translocation system > cargo-receptor docking complex (6):
Zjn_sc00001.1.g12780.1.sm.mk Zjn_sc00005.1.g08180.1.sm.mkhc Zjn_sc00012.1.g00890.1.sm.mkhc Zjn_sc00013.1.g06360.1.cf.mkhc Zjn_sc00014.1.g06670.1.am.mkhc Zjn_sc00115.1.g00080.1.am.mkhc

Protein translocation > peroxisome > importomer translocation system > receptor monoubiquitination system (6):
- Zjn_sc00004.1.g10710.1.sm.mkhc
- Zjn_sc00004.1.g13190.1.am.mkhc
- Zjn_sc00016.1.g01880.1.am.mkhc
- Zjn_sc00020.1.g05610.1.cf-es.mkhc
- Zjn_sc00023.1.g03880.1.sm.mkhc
- Zjn_sc00023.1.g06290.1.sm.mkhc

Protein translocation > peroxisome > importomer translocation system > receptor polyubiquitination system (2):
- Zjn_sc00011.1.g06670.1.sm.mkhc
- Zjn_sc00044.1.g01470.1.sm.mkhc

Protein translocation > peroxisome > importomer translocation system > receptor export system (1):
- Zjn_sc00068.1.g02480.1.am.mkhc
